A KEGG organism pathway
Organism: Candida tropicalis (Eukaryotes > Fungi > Ascomycetes > Pichiomycetes)
Projected from a reference pathway through KEGG orthologs, so not all of it need apply to this organism.

Genes:
* CTRG_02517: hypothetical protein [K10413]
* CTRG_02518: hypothetical protein [K10413]
* CTRG_05802: predicted protein [K10415]
* CTRG_00366: conserved hypothetical protein [K04648]
* CTRG_05832: conserved hypothetical protein [K10426]
* CTRG_01996: conserved hypothetical protein [K10427]
* CTRG_02690: actin-2 [K16575]
* CTRG_00965: conserved hypothetical protein [K10364]
* CTRG_00235: F-actin capping protein beta subunit isoforms 1 and 2 [K10365]
* CTRG_05941: tubulin alpha chain [K07374]
* CTRG_04373: tubulin beta chain [K07375]
* CTRG_03860: tubulin gamma chain [K10389]
* CTRG_03448: hypothetical protein [K10396; EC 5.6.1.3]
* CTRG_00618: hypothetical protein [K10398]
* CTRG_02016: conserved hypothetical protein [K11498]
* CTRG_02455: hypothetical protein [K10401]
* CTRG_01872: hypothetical protein [K10405; EC 5.6.1.4]
* CTRG_03884: myosin-5 [K10356]
* CTRG_03654: myosin-2 [K10357]
* CTRG_05291: myosin IH heavy chain [K10352]
* CTRG_03626: actin [K10355]

Name of this pathway: Motor proteins - Candida tropicalis
KEGG pathway ctp04814
Class: Cellular Processes > Cell motility
